Lanosterol biosynthesis in Cannabis sativa

Class: Terpene metabolism. Proteins placed by automatic annotation (unreviewed entries).

Sub-pathway: lanosterol from farnesyl diphosphate
Step 2 of 3: squalene monooxygenase (EC 1.14.14.17). Genes: G4B88_017595 (A0A7J6FZF7), G4B88_006664 (A0A7J6GGR0), LOC115712817 (A0A803NIW3), LOC115704166 (A0A803NRQ2)
  squalene + reduced [NADPH--hemoprotein reductase] + O2 = (S)-2,3-epoxysqualene + oxidized [NADPH--hemoprotein reductase] + H2O + H(+) [RHEA:25282]
